Urea degradation in Pseudomonas japonica

Class: Nitrogen metabolism. Proteins placed by automatic annotation (unreviewed entries).

Sub-pathway: CO(2) and NH(3) from urea (urease route)
Step 1 of 1: urease (EC 3.5.1.5). Genes: ureA (SAMN05444352_10341, A0A239BKH1), ureB (SAMN05444352_10342, A0A239BM14), ureC (SAMN05444352_10343, A0A239BNK2)
  urea + 2 H2O + H(+) = hydrogencarbonate + 2 NH4(+) [RHEA:20557]
